# Fluorobenzoate degradation - Granulicella sp. WH15
KEGG pathway grw00364
Organism: Granulicella sp. WH15 (Prokaryotes > Bacteria > Acidobacteriota > Granulicella)
Genes are placed on KEGG's reference pathway by orthology. The organism may not use every step.
Class: Metabolism > Xenobiotics biodegradation and metabolism

## Reactions
5-Fluoromuconolactone => 2-Maleylacetate. 5-Fluoromuconolactone + H2O <=> 2-Maleylacetate + Hydrofluoric acid (R08120, EC 3.1.1.45). Catalysed by carboxymethylenebutenolidase: FTO74_11565, FTO74_12780.
4-Fluoromuconolactone => 2-Maleylacetate. 4-Fluoromuconolactone + H2O <=> 2-Maleylacetate + Hydrofluoric acid (R08121, EC 3.1.1.45). Catalysed by carboxymethylenebutenolidase: FTO74_11565, FTO74_12780.
